Vesicle trafficking > exocytic trafficking > secretory vesicle trafficking
Acer truncatum, MapMan bin assignment (PLAZA 5.0)

Identifier: 22.5.3
Parent bin: Vesicle trafficking > exocytic trafficking
Child terms with annotated genes: Vesicle trafficking > exocytic trafficking > secretory vesicle trafficking > membrane trafficking factor (GFS9) (2); Vesicle trafficking > exocytic trafficking > secretory vesicle trafficking > ECHIDNA-YIP trafficking complex (3)

Vesicle trafficking > exocytic trafficking > secretory vesicle trafficking > membrane trafficking factor (GFS9) (2):
Atru.chr8.1386, Atru.chr7.937

Vesicle trafficking > exocytic trafficking > secretory vesicle trafficking > ECHIDNA-YIP trafficking complex (3):
Atru.chr2.232, Atru.chr2.413, Atru.chr7.659
